L-kynurenine degradation in Paraburkholderia sprentiae WSM5005

Class: Amino-acid degradation. Proteins placed by automatic annotation (unreviewed entries).

Sub-pathway: L-alanine and anthranilate from L-kynurenine
Step 1 of 1: kynureninase (EC 3.7.1.3). Genes: kynU (BJG93_16185, A0A1I9YKC6)
  L-kynurenine + H2O = anthranilate + L-alanine + H(+) [RHEA:16813]
  3-hydroxy-L-kynurenine + H2O = 3-hydroxyanthranilate + L-alanine + H(+) [RHEA:25143]
